Oxidoreductases: acting on paired donors, with incorporation or reduction of molecular oxygen. The oxygen incorporated need not be derived from O2 (EC 1.14) in the metabolic network rhea_KLEP7 of Klebsiella pneumoniae subsp. pneumoniae (strain ATCC 700721 / MGH 78578)

- FAD-dependent urate hydroxylase: urate + NADH + H(+) + O2 <=> (S)-5-hydroxyisourate + NAD(+) + H2O [generic compartment 1]. Genes: KPN78578_16330. EC 1.14.13.113
- pyrimidine monooxygenase: FMNH2 + NADH + uracil + O2 <=> FMN + NAD(+) + H(+) + (Z)-3-ureidoacrylate + H2O [generic compartment 1]. Genes: KPN78578_10120. EC 1.14.99.46
- pyrimidine monooxygenase: FMNH2 + NADH + thymine + O2 <=> FMN + NAD(+) + H(+) + (Z)-2-methylureidoacrylate + H2O [generic compartment 1]. Genes: KPN78578_10120. EC 1.14.99.46
- 3-(3-hydroxy-phenyl)propanoic acid hydroxylase: (2E)-3-(3-hydroxyphenyl)prop-2-enoate + NADH + H(+) + O2 <=> NAD(+) + (2E)-3-(2,3-dihydroxyphenyl)prop-2-enoate + H2O [generic compartment 1]. Genes: KPN78578_20890. EC 1.14.13.127
- 3-(3-hydroxy-phenyl)propanoic acid hydroxylase: NADH + 3-(3-hydroxyphenyl)propanoate + H(+) + O2 <=> NAD(+) + 3-(2,3-dihydroxyphenyl)propanoate + H2O [generic compartment 1]. Genes: KPN78578_20890. EC 1.14.13.127
